Ribosome 50S subunit in Gryllotalpicola protaetiae 2DFW10M-5

Genome GCF_003627055.1 (Actinomycetota); 32 of 33 orthologous groups present.

- RplA, Ribosomal protein L1 (COG0081): D7I44_RS11015 (WP_120789539.1, 229 aa)
- RplB, Ribosomal protein L2 (COG0090): D7I44_RS05230 (WP_120788518.1, 279 aa)
- RplC, Ribosomal protein L3 (COG0087): D7I44_RS05245 (WP_120788521.1, 218 aa)
- RplD, Ribosomal protein L4 (COG0088): D7I44_RS05240 (WP_120788520.1, 214 aa)
- RplE, Ribosomal protein L5 (COG0094): D7I44_RS05185 (WP_120788509.1, 196 aa)
- RplF, Ribosomal protein L6P/L9E (COG0097): D7I44_RS05175 (WP_120788507.1, 178 aa)
- RplI, Ribosomal protein L9 (COG0359): D7I44_RS08260 (WP_120789058.1, 150 aa)
- RplJ, Ribosomal protein L10 (COG0244): D7I44_RS11110 (WP_120789553.1, 171 aa)
- RplK, Ribosomal protein L11 (COG0080): D7I44_RS11010 (WP_120789538.1, 143 aa)
- RplL, Ribosomal protein L7/L12 (COG0222): D7I44_RS11115 (WP_120789554.1, 129 aa)
- RplM, Ribosomal protein L13 (COG0102): D7I44_RS05075 (WP_120788492.1, 148 aa)
- RplN, Ribosomal protein L14 (COG0093): D7I44_RS05195 (WP_120788511.1, 122 aa)
- RplO, Ribosomal protein L15 (COG0200): D7I44_RS05155 (WP_120788504.1, 186 aa)
- RplP, Ribosomal protein L16/L10AE (COG0197): D7I44_RS05210 (WP_120788514.1, 139 aa)
- RplQ, Ribosomal protein L17 (COG0203): D7I44_RS05105 (WP_120788496.1, 190 aa)
- RplR, Ribosomal protein L18 (COG0256): D7I44_RS05170 (WP_120788506.1, 119 aa)
- RplS, Ribosomal protein L19 (COG0335): D7I44_RS00380 (WP_120787667.1, 115 aa)
- RplT, Ribosomal protein L20 (COG0292): D7I44_RS14135 (WP_120790088.1, 127 aa)
- RplU, Ribosomal protein L21 (COG0261): D7I44_RS17470 (WP_120790652.1, 102 aa)
- RplV, Ribosomal protein L22 (COG0091): D7I44_RS05220 (WP_120788516.1, 121 aa)
- RplW, Ribosomal protein L23 (COG0089): D7I44_RS05235 (WP_120788519.1, 98 aa)
- RplX, Ribosomal protein L24 (COG0198): D7I44_RS05190 (WP_120788510.1, 119 aa)
- RplY, Ribosomal protein L25 (general stress protein Ctc) (COG1825): D7I44_RS03270 (WP_120788174.1, 203 aa)
- RpmA, Ribosomal protein L27 (COG0211): D7I44_RS17465 (WP_120790651.1, 85 aa)
- RpmB, Ribosomal protein L28 (COG0227): D7I44_RS08165 (WP_120789045.1, 78 aa)
- RpmC, Ribosomal protein L29 (COG0255): D7I44_RS18630 (WP_120788513.1, 111 aa)
- RpmD, Ribosomal protein L30/L7E (COG1841): D7I44_RS05160 (WP_120788505.1, 60 aa)
- RpmE, Ribosomal protein L31 (COG0254): D7I44_RS15825 (WP_120790379.1, 84 aa)
- RpmG, Ribosomal protein L33 (COG0267): D7I44_RS08160 (WP_120789044.1, 55 aa)
- RpmH, Ribosomal protein L34 (COG0230): D7I44_RS08365 (WP_120789077.1, 45 aa)
- RpmI, Ribosomal protein L35 (COG0291): D7I44_RS14130 (WP_120790087.1, 64 aa)
- RpmJ, Ribosomal protein L36 (COG0257): D7I44_RS05125 (WP_120788500.1, 38 aa)
Not found in this genome: RpmF (COG0333)
